Gut microbiome atlas model msp_0624: Methane metabolism
Organism: unclassified Ruminococcaceae (metagenomic species pangenome msp_0624)
9 reactions.
The model file names no subsystems; reactions are grouped by the subsystem or pathway that their identifiers have in BiGG, VMH, KEGG or MetaCyc, so a group may be only a fragment of its pathway.

reaction | equation | compartment | EC | gene rule | PMID
rxn07849 | H2O + Formylmethanofuran ⇌ Formate + Methanofuran | cytosol | 1.2.99.5 | - | -
Formate:NADP+ oxidoreductase | NADP + Formate → NADPH + CO2 | cytosol | 1.2.1.43 | - | -
rxn11858 | H2O + Acetyl-CoA + 2-Oxoadipate → CoA + H+ + (R)-(homo)2citrate | cytosol | 4.1.3.- | - | -
rxn11859 | H2O + Acetyl-CoA + 2-Oxopimelate → CoA + H+ + (R)-(homo)3citrate | cytosol | 4.1.3.- | - | -
ATP:D-fructose-6-phosphate 1-phosphotransferase | ATP + D-fructose-6-phosphate → ADP + D-fructose-1,6-bisphosphate | cytosol | 2.7.1.11 | - | -
D-Fructose-1,6-bisphosphate 1-phosphohydrolase | H2O + D-fructose-1,6-bisphosphate → Phosphate + H+ + D-fructose-6-phosphate | cytosol | 3.1.3.11 | - | -
D-Fructose-1,6-bisphosphate D-glyceraldehyde-3-phosphate-lyase | D-fructose-1,6-bisphosphate ⇌ Glycerone-phosphate + Glyceraldehyde3-phosphate | cytosol | 4.1.2.13 | - | -
5,10-Methylenetetrahydromethanopterin:coenzyme-F420 oxidoreductase | Reduced coenzyme F420 + 5,10-Methylenetetrahydromethanopterin ⇌ Coenzyme F420 + 5-Methyl-H4MPT | cytosol | 1.5.99.11 | - | -
Hydrogen:(acceptor) oxidoreductase | Coenzyme F420 + H2 → Reduced coenzyme F420 | cytosol | 1.12.98.1 | - | -